L-methionine biosynthesis via salvage pathway in Anaerocolumna xylanovorans DSM 12503

Class: Amino-acid biosynthesis. Proteins placed by automatic annotation (unreviewed entries).

Other members. Genes: SAMN02745217_04317 (A0A1M7YMK1)
